Organism: Manihot esculenta
Source: MapMan bin assignment (MapMan store resource 540)

Core module (6):
- LOC110615884 (general transcription and DNA repair factor IIH helicase subunit XPD)
- LOC110613446 (general transcription factor IIH subunit 2)
- LOC110605606 (general transcription and DNA repair factor IIH subunit TFB2)
- LOC110610107 (general transcription and DNA repair factor IIH subunit TFB4)
- LOC110609453 (general transcription and DNA repair factor IIH helicase subunit XPB1)
- LOC110609369 (general transcription and DNA repair factor IIH subunit TFB1-1)

CAK kinase module (3):
- LOC110617698 (cyclin-dependent kinase D-3)
- LOC110622067 (cyclin-H1-1)
- LOC110630756 (uncharacterized LOC110630756)

MapMan bin: RNA biosynthesis > RNA polymerase II-dependent transcription > transcription initiation > TFIIh basal transcription factor complex
Identifier: 15.3.3.5
Parent bin: RNA biosynthesis > RNA polymerase II-dependent transcription > transcription initiation
Child terms with annotated genes: RNA biosynthesis > RNA polymerase II-dependent transcription > transcription initiation > TFIIh basal transcription factor complex > core module (6); RNA biosynthesis > RNA polymerase II-dependent transcription > transcription initiation > TFIIh basal transcription factor complex > CAK kinase module (3)
